# Novobiocin biosynthesis - Frigoriglobus tundricola
KEGG pathway ftj00401
Organism: Frigoriglobus tundricola (Prokaryotes > Bacteria > Planctomycetota > Frigoriglobus)
Projected from a reference pathway through KEGG orthologs, so not all of it need apply to this organism.
Class: Metabolism > Biosynthesis of other secondary metabolites

Reactions:
  L-Tyrosine <=> 3-(4-Hydroxyphenyl)pyruvate. L-Tyrosine + 2-Oxoglutarate <=> 3-(4-Hydroxyphenyl)pyruvate + L-Glutamate (R00734, EC 2.6.1.1, 2.6.1.9). Catalysed by aspartate aminotransferase: FTUN_3676, FTUN_6991, FTUN_7403; histidinol-phosphate aminotransferase: FTUN_8328, FTUN_8498.
